EMBL GEMs Gelidibacter mesophilus DSM 14095: Glycerophospholipid metabolism
Organism: Gelidibacter mesophilus DSM 14095
116 reactions and 13 genes.
The model file names no subsystems; reactions are grouped by the subsystem or pathway that their identifiers have in BiGG, VMH, KEGG or MetaCyc, so a group may be only a fragment of its pathway.

reaction | equation | compartment | EC | gene rule | PMID
2AGPGAT120: 2-acyl-glycerophospho-glycerol acyltransferase (n-C12:0) | 2-Acyl-sn-glycero-3-phosphoglycerol (n-C12:0) + ATP + Dodecanoate (n-C12:0) → AMP + Phosphatidylglycerol (didodecanoyl, n-C12:0) + Diphosphate | cytosol | - | - | -
2AGPGAT141: 2-acyl-glycerophospho-glycerol acyltransferase (n-C14:1) | 2-Acyl-sn-glycero-3-phosphoglycerol (n-C14:1) + ATP + Tetradecenoate (n-C14:1) → AMP + Phosphatidylglycerol (ditetradec-7-enoyl, n-C14:1) + Diphosphate | cytosol | - | - | -
2AGPGAT180: 2-acyl-glycerophospho-glycerol acyltransferase (n-C18:0) | 2-Acyl-sn-glycero-3-phosphoglycerol (n-C18:0) + ATP + Octadecanoate (n-C18:0) → AMP + Phosphatidylglycerol (dioctadecanoyl, n-C18:0) + Diphosphate | cytosol | - | - | -
GPDDA2: Glycerophosphodiester phosphodiesterase (Glycerophosphoethanolamine) | Sn-Glycero-3-phosphoethanolamine + H2O → Ethanolamine + Glycerol 3-phosphate + H+ | cytosol | 3.1.4.46 | WP_027124624.1 or WP_027125995.1 | -
G3PAT120: Glycerol-3-phosphate acyltransferase (C12:0) | Dodecanoyl-ACP (n-C12:0ACP) + Glycerol 3-phosphate → 1-dodecanoyl-sn-glycerol 3-phosphate + Acyl carrier protein | cytosol | 2.3.1.15 | - | -
AGPAT120: 1-tetradecanoyl-sn-glycerol 3-phosphate O-acyltransferase (n-C12:0) | 1-dodecanoyl-sn-glycerol 3-phosphate + Dodecanoyl-ACP (n-C12:0ACP) → Acyl carrier protein + 1,2-didodecanoyl-sn-glycerol 3-phosphate | cytosol | 2.3.1.51 | WP_027126197.1 | -
DASYN120: CDP-diacylglycerol synthetase (n-C12:0) | CTP + H+ + 1,2-didodecanoyl-sn-glycerol 3-phosphate → CDP-1,2-didodecanoylglycerol + Diphosphate | cytosol | 2.7.7.41 | WP_027125506.1 or WP_027126065.1 | -
PGSA120: Phosphatidylglycerol synthase (n-C12:0) | CDP-1,2-didodecanoylglycerol + Glycerol 3-phosphate → CMP + H+ + Phosphatidylglycerophosphate (didodecanoyl, n-C12:0) | cytosol | 2.7.8.5 | - | -
PSSA120: Phosphatidylserine syntase (n-C12:0) | CDP-1,2-didodecanoylglycerol + L-Serine → CMP + H+ + Phosphatidylserine (didodecanoyl, n-C12:0) | cytosol | 2.7.8.8 | WP_027124645.1 | -
PSD120: Phosphatidylserine decarboxylase (n-C12:0) | H+ + Phosphatidylserine (didodecanoyl, n-C12:0) → CO2 + Phosphatidylethanolamine (didodecanoyl, n-C12:0) | cytosol | 4.1.1.65 | WP_027126064.1 | -
PAPA120: Phosphatidate phosphatase (n-C12:0) | H2O + 1,2-didodecanoyl-sn-glycerol 3-phosphate → 1,2-Diacyl-sn-glycerol (didodecanoyl, n-C12:0) + Phosphate | cytosol | - | - | -
DAGK120: Diacylglycerol kinase (n-C12:0) | 1,2-Diacyl-sn-glycerol (didodecanoyl, n-C12:0) + ATP → ADP + H+ + 1,2-didodecanoyl-sn-glycerol 3-phosphate | cytosol | - | WP_027125056.1 | -
G3PAT140: Glycerol-3-phosphate acyltransferase (C14:0) | Glycerol 3-phosphate + Myristoyl-ACP (n-C14:0ACP) → 1-tetradecanoyl-sn-glycerol 3-phosphate + Acyl carrier protein | cytosol | 2.3.1.15 | - | -
AGPAT140: 1-tetradecanoyl-sn-glycerol 3-phosphate O-acyltransferase (n-C14:0) | 1-tetradecanoyl-sn-glycerol 3-phosphate + Myristoyl-ACP (n-C14:0ACP) → Acyl carrier protein + 1,2-ditetradecanoyl-sn-glycerol 3-phosphate | cytosol | 2.3.1.51 | WP_027126197.1 | -
DASYN140: CDP-diacylglycerol synthetase (n-C14:0) | CTP + H+ + 1,2-ditetradecanoyl-sn-glycerol 3-phosphate → CDP-1,2-ditetradecanoylglycerol + Diphosphate | cytosol | 2.7.7.41 | WP_027125506.1 or WP_027126065.1 | -
PGSA140: Phosphatidylglycerol synthase (n-C14:0) | CDP-1,2-ditetradecanoylglycerol + Glycerol 3-phosphate → CMP + H+ + Phosphatidylglycerophosphate (ditetradecanoyl, n-C14:0) | cytosol | - | - | -
PGPP140: Phosphatidylglycerol phosphate phosphatase (n-C14:0) | H2O + Phosphatidylglycerophosphate (ditetradecanoyl, n-C14:0) → Phosphatidylglycerol (ditetradecanoyl, n-C14:0) + Phosphate | cytosol | - | - | -
PSSA140: Phosphatidylserine syntase (n-C14:0) | CDP-1,2-ditetradecanoylglycerol + L-Serine → CMP + H+ + Phosphatidylserine (ditetradecanoyl, n-C14:0) | cytosol | - | WP_027124645.1 | -
PSD140: Phosphatidylserine decarboxylase (n-C14:0) | H+ + Phosphatidylserine (ditetradecanoyl, n-C14:0) → CO2 + Phosphatidylethanolamine (ditetradecanoyl, n-C14:0) | cytosol | - | WP_027126064.1 | -
PAPA140: Phosphatidate phosphatase (n-C14:0) | H2O + 1,2-ditetradecanoyl-sn-glycerol 3-phosphate → 1,2-Diacyl-sn-glycerol (ditetradecanoyl, n-C14:0) + Phosphate | cytosol | - | - | -
DAGK140: Diacylglycerol kinase (n-C14:0) | 1,2-Diacyl-sn-glycerol (ditetradecanoyl, n-C14:0) + ATP → ADP + H+ + 1,2-ditetradecanoyl-sn-glycerol 3-phosphate | cytosol | - | WP_027125056.1 | -
G3PAT141: Glycerol-3-phosphate acyltransferase (C14:1) | Glycerol 3-phosphate + Cis-tetradec-7-enoyl-[acyl-carrier protein] (n-C14:1) → 1-tetradec-7-enoyl-sn-glycerol 3-phosphate + Acyl carrier protein | cytosol | 2.3.1.15 | - | -
AGPAT141: 1-tetradec-7-enoyl-sn-glycerol 3-phosphate O-acyltransferase (n-C14:1) | 1-tetradec-7-enoyl-sn-glycerol 3-phosphate + Cis-tetradec-7-enoyl-[acyl-carrier protein] (n-C14:1) → Acyl carrier protein + 1,2-ditetradec-7-enoyl-sn-glycerol 3-phosphate | cytosol | 2.3.1.51 | WP_027126197.1 | -
DASYN141: CDP-diacylglycerol synthetase (n-C14:1) | CTP + H+ + 1,2-ditetradec-7-enoyl-sn-glycerol 3-phosphate → CDP-1,2-ditetradec-7-enoylglycerol + Diphosphate | cytosol | 2.7.7.41 | WP_027126065.1 | -
PGSA141: Phosphatidylglycerol synthase (n-C14:1) | CDP-1,2-ditetradec-7-enoylglycerol + Glycerol 3-phosphate → CMP + H+ + Phosphatidylglycerophosphate (ditetradec-7-enoyl, n-C14:1) | cytosol | - | - | -
PSSA141: Phosphatidylserine syntase (n-C14:1) | CDP-1,2-ditetradec-7-enoylglycerol + L-Serine → CMP + H+ + Phosphatidylserine (ditetradec-7-enoyl, n-C14:1) | cytosol | - | - | -
PSD141: Phosphatidylserine decarboxylase (n-C14:1) | H+ + Phosphatidylserine (ditetradec-7-enoyl, n-C14:1) → CO2 + Phosphatidylethanolamine (ditetradec-7-enoyl, n-C14:1) | cytosol | - | WP_027126064.1 | -
G3PAT160: Glycerol-3-phosphate acyltransferase (C16:0) | Glycerol 3-phosphate + Palmitoyl-ACP (n-C16:0ACP) → 1-hexadecanoyl-sn-glycerol 3-phosphate + Acyl carrier protein | cytosol | 2.3.1.15 | WP_035479694.1 | -
AGPAT160: 1-hexadecanoyl-sn-glycerol 3-phosphate O-acyltransferase (n-C16:0) | 1-hexadecanoyl-sn-glycerol 3-phosphate + Palmitoyl-ACP (n-C16:0ACP) → Acyl carrier protein + 1,2-dihexadecanoyl-sn-glycerol 3-phosphate | cytosol | 2.3.1.51 | WP_027126137.1 or WP_027126197.1 | -
DASYN160: CDP-diacylglycerol synthetase (n-C16:0) | CTP + H+ + 1,2-dihexadecanoyl-sn-glycerol 3-phosphate → CDP-1,2-dihexadecanoylglycerol + Diphosphate | cytosol | 2.7.7.41 | WP_027125506.1 or WP_027126065.1 | -
PGSA160: Phosphatidylglycerol synthase (n-C16:0) | CDP-1,2-dihexadecanoylglycerol + Glycerol 3-phosphate → CMP + H+ + Phosphatidylglycerophosphate (dihexadecanoyl, n-C16:0) | cytosol | 2.7.8.5 | - | -
PGPP160: Phosphatidylglycerol phosphate phosphatase (n-C16:0) | H2O + Phosphatidylglycerophosphate (dihexadecanoyl, n-C16:0) → Phosphatidylglycerol (dihexadecanoyl, n-C16:0) + Phosphate | cytosol | 3.1.3.27 | - | -
PSSA160: Phosphatidylserine syntase (n-C16:0) | CDP-1,2-dihexadecanoylglycerol + L-Serine → CMP + H+ + Phosphatidylserine (dihexadecanoyl, n-C16:0) | cytosol | 2.7.8.8 | WP_027124645.1 | -
PSD160: Phosphatidylserine decarboxylase (n-C16:0) | H+ + Phosphatidylserine (dihexadecanoyl, n-C16:0) → CO2 + Phosphatidylethanolamine (dihexadecanoyl, n-C16:0) | cytosol | 4.1.1.65 | WP_027126064.1 | -
PAPA160: Phosphatidate phosphatase (n-C16:0) | H2O + 1,2-dihexadecanoyl-sn-glycerol 3-phosphate → 1,2-Diacyl-sn-glycerol (dihexadecanoyl, n-C16:0) + Phosphate | cytosol | 3.1.3.4 | - | -
DAGK160: Diacylglycerol kinase (n-C16:0) | 1,2-Diacyl-sn-glycerol (dihexadecanoyl, n-C16:0) + ATP → ADP + H+ + 1,2-dihexadecanoyl-sn-glycerol 3-phosphate | cytosol | 2.7.1.107 | WP_027125056.1 | -
G3PAT161: Glycerol-3-phosphate acyltransferase (C16:1) | Glycerol 3-phosphate + Cis-hexadec-9-enoyl-[acyl-carrier protein] (n-C16:1) → 1-hexadec-9-enoyl-sn-glycerol 3-phosphate + Acyl carrier protein | cytosol | 2.3.1.15 | WP_035479694.1 | -
AGPAT161: 1-hexadec-7-enoyl-sn-glycerol 3-phosphate O-acyltransferase (n-C16:1) | 1-hexadec-9-enoyl-sn-glycerol 3-phosphate + Cis-hexadec-9-enoyl-[acyl-carrier protein] (n-C16:1) → Acyl carrier protein + 1,2-dihexadec-9-enoyl-sn-glycerol 3-phosphate | cytosol | 2.3.1.51 | WP_027126197.1 | -
DASYN161: CDP-diacylglycerol synthetase (n-C16:1) | CTP + H+ + 1,2-dihexadec-9-enoyl-sn-glycerol 3-phosphate → CDP-1,2-dihexadec-9-enoylglycerol + Diphosphate | cytosol | 2.7.7.41 | WP_027125506.1 or WP_027126065.1 | -
PGSA161: Phosphatidylglycerol synthase (n-C16:1) | CDP-1,2-dihexadec-9-enoylglycerol + Glycerol 3-phosphate → CMP + H+ + Phosphatidylglycerophosphate (dihexadec-9-enoyl, n-C16:1) | cytosol | 2.7.8.5 | - | -
PGPP161: Phosphatidylglycerol phosphate phosphatase (n-C16:1) | H2O + Phosphatidylglycerophosphate (dihexadec-9-enoyl, n-C16:1) → Phosphatidylglycerol (dihexadec-9-enoyl, n-C16:1) + Phosphate | cytosol | 3.1.3.27 | - | -
PSSA161: Phosphatidylserine syntase (n-C16:1) | CDP-1,2-dihexadec-9-enoylglycerol + L-Serine → CMP + H+ + Phosphatidylserine (dihexadec-9-enoyl, n-C16:1) | cytosol | 2.7.8.8 | WP_027124645.1 | -
PSD161: Phosphatidylserine decarboxylase (n-C16:1) | H+ + Phosphatidylserine (dihexadec-9-enoyl, n-C16:1) → CO2 + Phosphatidylethanolamine (dihexadec-9enoyl, n-C16:1) | cytosol | 4.1.1.65 | WP_027126064.1 | -
PAPA161: Phosphatidate phosphatase (n-C16:1) | H2O + 1,2-dihexadec-9-enoyl-sn-glycerol 3-phosphate → 1,2-Diacyl-sn-glycerol (dihexadec-9-enoyl, n-C16:1) + Phosphate | cytosol | - | - | -
DAGK161: Diacylglycerol kinase (n-C16:1) | 1,2-Diacyl-sn-glycerol (dihexadec-9-enoyl, n-C16:1) + ATP → ADP + H+ + 1,2-dihexadec-9-enoyl-sn-glycerol 3-phosphate | cytosol | - | WP_027125056.1 | -
G3PAT180: Glycerol-3-phosphate acyltransferase (C18:0) | Glycerol 3-phosphate + Octadecanoyl-ACP (n-C18:0ACP) → 1-octadecanoyl-sn-glycerol 3-phosphate + Acyl carrier protein | cytosol | 2.3.1.15 | WP_035479694.1 | -
AGPAT180: 1-octadecanoyl-sn-glycerol 3-phosphate O-acyltransferase (n-C18:0) | 1-octadecanoyl-sn-glycerol 3-phosphate + Octadecanoyl-ACP (n-C18:0ACP) → Acyl carrier protein + 1,2-dioctadecanoyl-sn-glycerol 3-phosphate | cytosol | 2.3.1.51 | WP_027126197.1 | -
DASYN180: CDP-diacylglycerol synthetase (n-C18:0) | CTP + H+ + 1,2-dioctadecanoyl-sn-glycerol 3-phosphate → CDP-1,2-dioctadecanoylglycerol + Diphosphate | cytosol | 2.7.7.41 | WP_027125506.1 or WP_027126065.1 | -
PGSA180: Phosphatidylglycerol synthase (n-C18:0) | CDP-1,2-dioctadecanoylglycerol + Glycerol 3-phosphate → CMP + H+ + Phosphatidylglycerophosphate (dioctadecanoyl, n-C18:0) | cytosol | 2.7.8.5 | - | -
PSSA180: Phosphatidylserine syntase (n-C18:0) | CDP-1,2-dioctadecanoylglycerol + L-Serine → CMP + H+ + Phosphatidylserine (dioctadecanoyl, n-C18:0) | cytosol | 2.7.8.8 | WP_027124645.1 | -
PSD180: Phosphatidylserine decarboxylase (n-C18:0) | H+ + Phosphatidylserine (dioctadecanoyl, n-C18:0) → CO2 + Phosphatidylethanolamine (dioctadecanoyl, n-C18:0) | cytosol | 4.1.1.65 | WP_027126064.1 | -
PAPA180: Phosphatidate phosphatase (n-C18:0) | H2O + 1,2-dioctadecanoyl-sn-glycerol 3-phosphate → 1,2-Diacyl-sn-glycerol (dioctadecanoyl, n-C18:0) + Phosphate | cytosol | - | - | -
DAGK180: Diacylglycerol kinase (n-C18:0) | 1,2-Diacyl-sn-glycerol (dioctadecanoyl, n-C18:0) + ATP → ADP + H+ + 1,2-dioctadecanoyl-sn-glycerol 3-phosphate | cytosol | - | WP_027125056.1 | -
G3PAT181: Glycerol-3-phosphate acyltransferase (C18:1) | Glycerol 3-phosphate + Cis-octadec-11-enoyl-[acyl-carrier protein] (n-C18:1) → 1-octadec-11-enoyl-sn-glycerol 3-phosphate + Acyl carrier protein | cytosol | 2.3.1.15 | WP_035479694.1 | -
AGPAT181: 1-octadec-7-enoyl-sn-glycerol 3-phosphate O-acyltransferase (n-C18:1) | 1-octadec-11-enoyl-sn-glycerol 3-phosphate + Cis-octadec-11-enoyl-[acyl-carrier protein] (n-C18:1) → Acyl carrier protein + 1,2-dioctadec-11-enoyl-sn-glycerol 3-phosphate | cytosol | 2.3.1.51 | WP_027126197.1 | -
DASYN181: CDP-diacylglycerol synthetase (n-C18:1) | CTP + H+ + 1,2-dioctadec-11-enoyl-sn-glycerol 3-phosphate → CDP-1,2-dioctadec-11-enoylglycerol + Diphosphate | cytosol | 2.7.7.41 | WP_027125506.1 or WP_027126065.1 | -
PGSA181: Phosphatidylglycerol synthase (n-C18:1) | CDP-1,2-dioctadec-11-enoylglycerol + Glycerol 3-phosphate → CMP + H+ + Phosphatidylglycerophosphate (dioctadec-11-enoyl, n-C18:1) | cytosol | 2.7.8.5 | - | -
PGPP181: Phosphatidylglycerol phosphate phosphatase (n-C18:1) | H2O + Phosphatidylglycerophosphate (dioctadec-11-enoyl, n-C18:1) → Phosphatidylglycerol (dioctadec-11-enoyl, n-C18:1) + Phosphate | cytosol | 3.1.3.27 | - | -
PSSA181: Phosphatidylserine syntase (n-C18:1) | CDP-1,2-dioctadec-11-enoylglycerol + L-Serine → CMP + H+ + Phosphatidylserine (dioctadec-11-enoyl, n-C18:1) | cytosol | 2.7.8.8 | WP_027124645.1 | -
PSD181: Phosphatidylserine decarboxylase (n-C18:1) | H+ + Phosphatidylserine (dioctadec-11-enoyl, n-C18:1) → CO2 + Phosphatidylethanolamine (dioctadec-11-enoyl, n-C18:1) | cytosol | 4.1.1.65 | WP_027126064.1 | -
PAPA181: Phosphatidate phosphatase (n-C18:1) | H2O + 1,2-dioctadec-11-enoyl-sn-glycerol 3-phosphate → 1,2-Diacyl-sn-glycerol (dioctadec-11-enoyl, n-C18:1) + Phosphate | cytosol | - | - | -
DAGK181: Diacylglycerol kinase (n-C18:1) | 1,2-Diacyl-sn-glycerol (dioctadec-11-enoyl, n-C18:1) + ATP → ADP + H+ + 1,2-dioctadec-11-enoyl-sn-glycerol 3-phosphate | cytosol | - | WP_027125056.1 | -
G3PD1: Glycerol-3-phosphate dehydrogenase (NAD) | Glycerol 3-phosphate + NAD+ ⇌ Dihydroxyacetone phosphate + H+ + NADH | cytosol | 1.1.1.94 | WP_027127560.1 | -
GPDDA4: Glycerophosphodiester phosphodiesterase (Glycerophosphoglycerol) | Glycerophosphoglycerol + H2O → Glycerol + Glycerol 3-phosphate + H+ | cytosol | 3.1.4.46 | WP_027124624.1 or WP_027125995.1 | -
PGPP120pp: Phosphatidylglycerol phosphate phosphatase (periplasm, n-C14:0) | H2O + Phosphatidylglycerophosphate (didodecanoyl, n-C12:0) → Phosphatidylglycerol (didodecanoyl, n-C12:0) + Phosphate | periplasm | 3.1.3.27 | - | -
PLIPA1G120pp: Phospholipase A1 (phosphatidylglycerol, n-C12:0) (periplasm) | H2O + Phosphatidylglycerol (didodecanoyl, n-C12:0) → 2-Acyl-sn-glycero-3-phosphoglycerol (n-C12:0) + Dodecanoate (n-C12:0) + H+ | periplasm | - | WP_051210036.1 | -
PLIPA2G120pp: Phospholipase A2 (phosphatidylglycerol, n-C12:0) (periplasm) | H2O + Phosphatidylglycerol (didodecanoyl, n-C12:0) → 1-Acyl-sn-glycero-3-phosphoglycerol (n-C12:0) + Dodecanoate (n-C12:0) + H+ | periplasm | - | WP_051210036.1 | -
LPLIPAL1G120pp: Lysophospholipase L1 (2-acylglycerophosphoglycerol, n-C12:0) (periplasm) | 1-Acyl-sn-glycero-3-phosphoglycerol (n-C12:0) + H2O → Dodecanoate (n-C12:0) + Glycerophosphoglycerol + H+ | periplasm | - | WP_027126562.1 | -
GPDDA4pp: Glycerophosphodiester phosphodiesterase (Glycerophosphoglycerol) | Glycerophosphoglycerol + H2O → Glycerol + Glycerol 3-phosphate + H+ | periplasm | 3.1.4.46 | - | -
PGPP141pp: Phosphatidylglycerol phosphate phosphatase (periplasm, n-C14:1) | H2O + Phosphatidylglycerophosphate (ditetradec-7-enoyl, n-C14:1) → Phosphatidylglycerol (ditetradec-7-enoyl, n-C14:1) + Phosphate | periplasm | - | - | -
PLIPA1G141pp: Phospholipase A1 (phosphatidylglycerol, n-C14:1) (periplasm) | H2O + Phosphatidylglycerol (ditetradec-7-enoyl, n-C14:1) → 2-Acyl-sn-glycero-3-phosphoglycerol (n-C14:1) + H+ + Tetradecenoate (n-C14:1) | periplasm | - | WP_051210036.1 | -
PLIPA2G141pp: Phospholipase A2 (phosphatidylglycerol, n-C14:1) (periplasm) | H2O + Phosphatidylglycerol (ditetradec-7-enoyl, n-C14:1) → 1-Acyl-sn-glycero-3-phosphoglycerol (n-C14:1) + H+ + Tetradecenoate (n-C14:1) | periplasm | - | WP_051210036.1 | -
LPLIPAL1G141pp: Lysophospholipase L1 (2-acylglycerophosphoglycerol, n-C14:1) (periplasm) | 1-Acyl-sn-glycero-3-phosphoglycerol (n-C14:1) + H2O → Glycerophosphoglycerol + H+ + Tetradecenoate (n-C14:1) | periplasm | - | WP_027126562.1 | -
PGPP160pp: Phosphatidylglycerol phosphate phosphatase (periplasm, n-C16:0) | H2O + Phosphatidylglycerophosphate (dihexadecanoyl, n-C16:0) → Phosphatidylglycerol (dihexadecanoyl, n-C16:0) + Phosphate | periplasm | 3.1.3.27 | - | -
PLIPA2G160pp: Phospholipase A2 (phosphatidylglycerol, n-C16:0) (periplasm) | H2O + Phosphatidylglycerol (dihexadecanoyl, n-C16:0) → 1-Acyl-sn-glycero-3-phosphoglycerol (n-C16:0) + H+ + Hexadecanoate (n-C16:0) | periplasm | - | WP_051210036.1 | -
LPLIPAL1G160pp: Lysophospholipase L1 (2-acylglycerophosphoglycerol, n-C16:0) (periplasm) | 1-Acyl-sn-glycero-3-phosphoglycerol (n-C16:0) + H2O → Glycerophosphoglycerol + H+ + Hexadecanoate (n-C16:0) | periplasm | - | WP_027126562.1 | -
PGPP161pp: Phosphatidylglycerol phosphate phosphatase (periplasm, n-C16:1) | H2O + Phosphatidylglycerophosphate (dihexadec-9-enoyl, n-C16:1) → Phosphatidylglycerol (dihexadec-9-enoyl, n-C16:1) + Phosphate | periplasm | 3.1.3.27 | - | -
PLIPA2G161pp: Phospholipase A2 (phosphatidylglycerol, n-C16:1) (periplasm) | H2O + Phosphatidylglycerol (dihexadec-9-enoyl, n-C16:1) → 1-Acyl-sn-glycero-3-phosphoglycerol (n-C16:1) + H+ + Hexadecenoate (n-C16:1) | periplasm | - | WP_051210036.1 | -
LPLIPAL1G161pp: Lysophospholipase L1 (2-acylglycerophosphoglycerol, n-C16:1) (periplasm) | 1-Acyl-sn-glycero-3-phosphoglycerol (n-C16:1) + H2O → Glycerophosphoglycerol + H+ + Hexadecenoate (n-C16:1) | periplasm | - | WP_027126562.1 | -
PGPP180pp: Phosphatidylglycerol phosphate phosphatase (periplasm, n-C18:0) | H2O + Phosphatidylglycerophosphate (dioctadecanoyl, n-C18:0) → Phosphatidylglycerol (dioctadecanoyl, n-C18:0) + Phosphate | periplasm | 3.1.3.27 | - | -
PLIPA1G180pp: Phospholipase A1 (phosphatidylglycerol, n-C18:0) (periplasm) | H2O + Phosphatidylglycerol (dioctadecanoyl, n-C18:0) → 2-Acyl-sn-glycero-3-phosphoglycerol (n-C18:0) + H+ + Octadecanoate (n-C18:0) | periplasm | - | WP_051210036.1 | -
PLIPA2G180pp: Phospholipase A2 (phosphatidylglycerol, n-C18:0) (periplasm) | H2O + Phosphatidylglycerol (dioctadecanoyl, n-C18:0) → 1-Acyl-sn-glycero-3-phosphoglycerol (n-C18:0) + H+ + Octadecanoate (n-C18:0) | periplasm | - | WP_051210036.1 | -
LPLIPAL1G180pp: Lysophospholipase L1 (2-acylglycerophosphoglycerol, n-C18:0) (periplasm) | 1-Acyl-sn-glycero-3-phosphoglycerol (n-C18:0) + H2O → Glycerophosphoglycerol + H+ + Octadecanoate (n-C18:0) | periplasm | - | WP_027126562.1 | -
PGPP181pp: Phosphatidylglycerol phosphate phosphatase (periplasm, n-C18:1) | H2O + Phosphatidylglycerophosphate (dioctadec-11-enoyl, n-C18:1) → Phosphatidylglycerol (dioctadec-11-enoyl, n-C18:1) + Phosphate | periplasm | 3.1.3.27 | - | -
PLIPA2G181pp: Phospholipase A2 (phosphatidylglycerol, n-C18:1) (periplasm) | H2O + Phosphatidylglycerol (dioctadec-11-enoyl, n-C18:1) → 1-Acyl-sn-glycero-3-phosphoglycerol (n-C18:1) + H+ + Octadecenoate (n-C18:1) | periplasm | - | WP_051210036.1 | -
LPLIPAL1G181pp: Lysophospholipase L1 (2-acylglycerophosphoglycerol, n-C18:1) (periplasm) | 1-Acyl-sn-glycero-3-phosphoglycerol (n-C18:1) + H2O → Glycerophosphoglycerol + H+ + Octadecenoate (n-C18:1) | periplasm | - | WP_027126562.1 | -
PLIPA2A120pp: Phospholipase A2 (phosphatidate, n-C12:0) (periplasm) | H2O + 1,2-didodecanoyl-sn-glycerol 3-phosphate → 1-dodecanoyl-sn-glycerol 3-phosphate + Dodecanoate (n-C12:0) + H+ | periplasm | 3.1.1.4 | WP_051210036.1 | -
LPLIPAL1A120pp: Lysophospholipase L1 (2-acylglycerophosphotidate, n-C12:0) (periplasm) | 1-dodecanoyl-sn-glycerol 3-phosphate + H2O → Dodecanoate (n-C12:0) + Glycerol 3-phosphate + H+ | periplasm | 3.1.1.5 | WP_027126562.1 | -
PLIPA2A140pp: Phospholipase A2 (phosphatidate, n-C14:0) (periplasm) | H2O + 1,2-ditetradecanoyl-sn-glycerol 3-phosphate → 1-tetradecanoyl-sn-glycerol 3-phosphate + H+ + Tetradecanoate (n-C14:0) | periplasm | 3.1.1.4 | WP_051210036.1 | -
LPLIPAL1A140pp: Lysophospholipase L1 (2-acylglycerophosphotidate, n-C14:0) (periplasm) | 1-tetradecanoyl-sn-glycerol 3-phosphate + H2O → Glycerol 3-phosphate + H+ + Tetradecanoate (n-C14:0) | periplasm | 3.1.1.5 | WP_027126562.1 | -
PLIPA2A141pp: Phospholipase A2 (phosphatidate, n-C14:1) (periplasm) | H2O + 1,2-ditetradec-7-enoyl-sn-glycerol 3-phosphate → 1-tetradec-7-enoyl-sn-glycerol 3-phosphate + H+ + Tetradecenoate (n-C14:1) | periplasm | 3.1.1.4 | WP_051210036.1 | -
LPLIPAL1A141pp: Lysophospholipase L1 (2-acylglycerophosphotidate, n-C14:1) (periplasm) | 1-tetradec-7-enoyl-sn-glycerol 3-phosphate + H2O → Glycerol 3-phosphate + H+ + Tetradecenoate (n-C14:1) | periplasm | 3.1.1.5 | WP_027126562.1 | -
PLIPA2A160pp: Phospholipase A2 (phosphatidate, n-C16:0) (periplasm) | H2O + 1,2-dihexadecanoyl-sn-glycerol 3-phosphate → 1-hexadecanoyl-sn-glycerol 3-phosphate + H+ + Hexadecanoate (n-C16:0) | periplasm | 3.1.1.4 | WP_051210036.1 | -
LPLIPAL1A160pp: Lysophospholipase L1 (2-acylglycerophosphotidate, n-C16:0) (periplasm) | 1-hexadecanoyl-sn-glycerol 3-phosphate + H2O → Glycerol 3-phosphate + H+ + Hexadecanoate (n-C16:0) | periplasm | 3.1.1.5 | WP_027126562.1 | -
PLIPA2A161pp: Phospholipase A2 (phosphatidate, n-C16:1) (periplasm) | H2O + 1,2-dihexadec-9-enoyl-sn-glycerol 3-phosphate → 1-hexadec-9-enoyl-sn-glycerol 3-phosphate + H+ + Hexadecenoate (n-C16:1) | periplasm | - | WP_051210036.1 | -
LPLIPAL1A161pp: Lysophospholipase L1 (2-acylglycerophosphotidate, n-C16:1) (periplasm) | 1-hexadec-9-enoyl-sn-glycerol 3-phosphate + H2O → Glycerol 3-phosphate + H+ + Hexadecenoate (n-C16:1) | periplasm | - | WP_027126562.1 | -
PLIPA2A180pp: Phospholipase A2 (phosphatidate, n-C18:0) (periplasm) | H2O + 1,2-dioctadecanoyl-sn-glycerol 3-phosphate → 1-octadecanoyl-sn-glycerol 3-phosphate + H+ + Octadecanoate (n-C18:0) | periplasm | 3.1.1.4 | WP_051210036.1 | -
LPLIPAL1A180pp: Lysophospholipase L1 (2-acylglycerophosphotidate, n-C18:0) (periplasm) | 1-octadecanoyl-sn-glycerol 3-phosphate + H2O → Glycerol 3-phosphate + H+ + Octadecanoate (n-C18:0) | periplasm | 3.1.1.5 | WP_027126562.1 | -
PLIPA2A181pp: Phospholipase A2 (phosphatidate, n-C18:1) (periplasm) | H2O + 1,2-dioctadec-11-enoyl-sn-glycerol 3-phosphate → 1-octadec-11-enoyl-sn-glycerol 3-phosphate + H+ + Octadecenoate (n-C18:1) | periplasm | - | WP_051210036.1 | -
LPLIPAL1A181pp: Lysophospholipase L1 (2-acylglycerophosphotidate, n-C18:1) (periplasm) | 1-octadec-11-enoyl-sn-glycerol 3-phosphate + H2O → Glycerol 3-phosphate + H+ + Octadecenoate (n-C18:1) | periplasm | - | WP_027126562.1 | -
PLIPA2E120pp: Phospholipase A2 (phosphatidylethanolamine, n-C12:0) (periplasm) | H2O + Phosphatidylethanolamine (didodecanoyl, n-C12:0) → 1-Acyl-sn-glycero-3-phosphoethanolamine (n-C12:0) + Dodecanoate (n-C12:0) + H+ | periplasm | - | WP_051210036.1 | -
LPLIPAL1E120pp: Lysophospholipase L1 (2-acylglycerophosphoethanolamine, n-C12:0) (periplasm) | 1-Acyl-sn-glycero-3-phosphoethanolamine (n-C12:0) + H2O → Dodecanoate (n-C12:0) + Sn-Glycero-3-phosphoethanolamine + H+ | periplasm | - | WP_027126562.1 | -
PLIPA2E140pp: Phospholipase A2 (phosphatidylethanolamine, n-C14:0) (periplasm) | H2O + Phosphatidylethanolamine (ditetradecanoyl, n-C14:0) → 1-Acyl-sn-glycero-3-phosphoethanolamine (n-C14:0) + H+ + Tetradecanoate (n-C14:0) | periplasm | - | WP_051210036.1 | -
LPLIPAL1E140pp: Lysophospholipase L1 (2-acylglycerophosphoethanolamine, n-C14:0) (periplasm) | 1-Acyl-sn-glycero-3-phosphoethanolamine (n-C14:0) + H2O → Sn-Glycero-3-phosphoethanolamine + H+ + Tetradecanoate (n-C14:0) | periplasm | - | WP_027126562.1 | -
PLIPA2E141pp: Phospholipase A2 (phosphatidylethanolamine, n-C14:1) (periplasm) | H2O + Phosphatidylethanolamine (ditetradec-7-enoyl, n-C14:1) → 1-Acyl-sn-glycero-3-phosphoethanolamine (n-C14:1) + H+ + Tetradecenoate (n-C14:1) | periplasm | - | WP_051210036.1 | -
LPLIPAL1E141pp: Lysophospholipase L1 (2-acylglycerophosphoethanolamine, n-C14:1) (periplasm) | 1-Acyl-sn-glycero-3-phosphoethanolamine (n-C14:1) + H2O → Sn-Glycero-3-phosphoethanolamine + H+ + Tetradecenoate (n-C14:1) | periplasm | - | WP_027126562.1 | -
PLIPA2E160pp: Phospholipase A2 (phosphatidylethanolamine, n-C16:0) (periplasm) | H2O + Phosphatidylethanolamine (dihexadecanoyl, n-C16:0) → 1-Acyl-sn-glycero-3-phosphoethanolamine (n-C16:0) + H+ + Hexadecanoate (n-C16:0) | periplasm | - | WP_051210036.1 | -
LPLIPAL1E160pp: Lysophospholipase L1 (2-acylglycerophosphoethanolamine, n-C16:0) (periplasm) | 1-Acyl-sn-glycero-3-phosphoethanolamine (n-C16:0) + H2O → Sn-Glycero-3-phosphoethanolamine + H+ + Hexadecanoate (n-C16:0) | periplasm | - | WP_027126562.1 | -
PLIPA2E161pp: Phospholipase A2 (phosphatidylethanolamine, n-C16:1) (periplasm) | H2O + Phosphatidylethanolamine (dihexadec-9enoyl, n-C16:1) → 1-Acyl-sn-glycero-3-phosphoethanolamine (n-C16:1) + H+ + Hexadecenoate (n-C16:1) | periplasm | - | WP_051210036.1 | -
LPLIPAL1E161pp: Lysophospholipase L1 (2-acylglycerophosphoethanolamine, n-C16:1) (periplasm) | 1-Acyl-sn-glycero-3-phosphoethanolamine (n-C16:1) + H2O → Sn-Glycero-3-phosphoethanolamine + H+ + Hexadecenoate (n-C16:1) | periplasm | - | WP_027126562.1 | -
PLIPA2E180pp: Phospholipase A2 (phosphatidylethanolamine, n-C18:0) (periplasm) | H2O + Phosphatidylethanolamine (dioctadecanoyl, n-C18:0) → 1-Acyl-sn-glycero-3-phosphoethanolamine (n-C18:0) + H+ + Octadecanoate (n-C18:0) | periplasm | - | WP_051210036.1 | -
LPLIPAL1E180pp: Lysophospholipase L1 (2-acylglycerophosphoethanolamine, n-C18:0) (periplasm) | 1-Acyl-sn-glycero-3-phosphoethanolamine (n-C18:0) + H2O → Sn-Glycero-3-phosphoethanolamine + H+ + Octadecanoate (n-C18:0) | periplasm | - | WP_027126562.1 | -
PLIPA2E181pp: Phospholipase A2 (phosphatidylethanolamine, n-C18:1) (periplasm) | H2O + Phosphatidylethanolamine (dioctadec-11-enoyl, n-C18:1) → 1-Acyl-sn-glycero-3-phosphoethanolamine (n-C18:1) + H+ + Octadecenoate (n-C18:1) | periplasm | - | WP_051210036.1 | -
LPLIPAL1E181pp: Lysophospholipase L1 (2-acylglycerophosphoethanolamine, n-C18:1) (periplasm) | 1-Acyl-sn-glycero-3-phosphoethanolamine (n-C18:1) + H2O → Sn-Glycero-3-phosphoethanolamine + H+ + Octadecenoate (n-C18:1) | periplasm | - | WP_027126562.1 | -
PLIPA2G140pp: Phospholipase A2 (phosphatidylglycerol, n-C14:0) (periplasm) | H2O + Phosphatidylglycerol (ditetradecanoyl, n-C14:0) → 1-Acyl-sn-glycero-3-phosphoglycerol (n-C14:0) + H+ + Tetradecanoate (n-C14:0) | periplasm | - | WP_051210036.1 | -
LPLIPAL1G140pp: Lysophospholipase L1 (2-acylglycerophosphoglycerol, n-C14:0) (periplasm) | 1-Acyl-sn-glycero-3-phosphoglycerol (n-C14:0) + H2O → Glycerophosphoglycerol + H+ + Tetradecanoate (n-C14:0) | periplasm | - | WP_027126562.1 | -

Genes: WP_027126197.1, WP_027126137.1, WP_027125056.1, WP_027125506.1, WP_027126065.1, WP_035479694.1, WP_027127560.1, WP_027124624.1, WP_027125995.1, WP_027126562.1, WP_051210036.1, WP_027126064.1, WP_027124645.1